Butanoate metabolism - Syntrophotalea carbinolica
KEGG pathway pca00650
Organism: Syntrophotalea carbinolica (Prokaryotes > Bacteria > Thermodesulfobacteriota > Syntrophotalea)
Derived from the reference map by orthology, which does not show that the pathway is active here.
Class: Metabolism > Carbohydrate metabolism

Reactions
Succinate semialdehyde => Succinate. Succinate semialdehyde + NAD+ + H2O <=> Succinate + NADH + H+ (R00713, EC 1.2.1.16). Catalysed by succinate-semialdehyde dehydrogenase / glutarate-semialdehyde dehydrogenase: gabD (Pcar_1074).
Succinate semialdehyde => Succinate. Succinate semialdehyde + NADP+ + H2O <=> Succinate + NADPH + H+ (R00714, EC 1.2.1.16, 1.2.1.79). Catalysed by succinate-semialdehyde dehydrogenase / glutarate-semialdehyde dehydrogenase: gabD.
Succinate <=> Fumarate. Quinone + Succinate <=> Hydroquinone + Fumarate (R02164, EC 1.3.5.1). Catalysed by succinate dehydrogenase flavoprotein subunit: frdA (Pcar_0445); succinate dehydrogenase iron-sulfur subunit: frdB (Pcar_0444); succinate dehydrogenase cytochrome b subunit: frdC (Pcar_0446).
Pyruvate => (S)-2-Acetolactate. (S)-2-Acetolactate + CO2 <=> 2 Pyruvate (R00226, EC 2.2.1.6). Catalysed by acetolactate synthase I/II/III large subunit: Pcar_0189, Pcar_1121, ilvB (Pcar_1910); acetolactate synthase I/III small subunit: ilvN (Pcar_1909).
(S)-2-Acetolactate => (R)-Acetoin. (S)-2-Acetolactate <=> (R)-Acetoin + CO2 (R02948, EC 4.1.1.5). Catalysed by acetolactate decarboxylase: alsD (Pcar_2457).
(R)-Acetoin <=> (R,R)-Butane-2,3-diol. (R,R)-Butane-2,3-diol + NAD+ <=> (R)-Acetoin + NADH + H+ (R02946, EC 1.1.1.4). Catalysed by (R,R)-butanediol dehydrogenase / meso-butanediol dehydrogenase / diacetyl reductase: budX (Pcar_0330); meso-butanediol dehydrogenase / (S,S)-butanediol dehydrogenase / diacetyl reductase: budY (Pcar_0903), budZ (Pcar_2068).
Diacetyl => (R)-Acetoin. (R)-Acetoin + NAD+ <=> Diacetyl + NADH + H+ (R02855, EC 1.1.1.303). Catalysed by (R,R)-butanediol dehydrogenase / meso-butanediol dehydrogenase / diacetyl reductase: budX; meso-butanediol dehydrogenase / (S,S)-butanediol dehydrogenase / diacetyl reductase: budY, budZ.
Diacetyl => (S)-Acetoin. Diacetyl + NADH + H+ <=> (S)-Acetoin + NAD+ (R09078, EC 1.1.1.304). Catalysed by meso-butanediol dehydrogenase / (S,S)-butanediol dehydrogenase / diacetyl reductase: budY, budZ.
(S)-Acetoin <=> (S,S)-Butane-2,3-diol. (S,S)-Butane-2,3-diol + NAD+ <=> (S)-Acetoin + NADH + H+ (R03707, EC 1.1.1.76). Catalysed by meso-butanediol dehydrogenase / (S,S)-butanediol dehydrogenase / diacetyl reductase: budY, budZ.
Pyruvate => Acetyl-CoA. 2 Reduced ferredoxin + Acetyl-CoA + CO2 + 2 H+ <=> 2 Oxidized ferredoxin + Pyruvate + CoA (R01196, EC 1.2.7.1, 1.2.7.11). Catalysed by pyruvate ferredoxin oxidoreductase alpha subunit: Pcar_1239; pyruvate ferredoxin oxidoreductase beta subunit: Pcar_1240; pyruvate ferredoxin oxidoreductase gamma subunit: Pcar_1238; 2-oxoglutarate/2-oxoacid ferredoxin oxidoreductase subunit alpha: korA (Pcar_1030), vorA (Pcar_1545); 2-oxoglutarate/2-oxoacid ferredoxin oxidoreductase subunit beta: korB (Pcar_1029), vorB (Pcar_1546); pyruvate-ferredoxin/flavodoxin oxidoreductase: por-1 (Pcar_0377), por-2 (Pcar_1034).
Butanal => Butanoyl-CoA. Butanal + CoA + NAD+ <=> Butanoyl-CoA + NADH + H+ (R01172, EC 1.2.1.10). Catalysed by acetaldehyde dehydrogenase / alcohol dehydrogenase: Pcar_2758.
Butanoic acid <=> Butanoylphosphate. ATP + Butanoic acid <=> ADP + Butanoylphosphate (R01688, EC 2.7.2.7). Catalysed by butyrate kinase: buk (Pcar_2852).
(S)-3-Hydroxybutanoyl-CoA <=> Acetoacetyl-CoA. (S)-3-Hydroxybutanoyl-CoA + NADP+ <=> Acetoacetyl-CoA + NADPH + H+ (R01976, EC 1.1.1.157). Catalysed by 3-hydroxybutyryl-CoA dehydrogenase: Pcar_0349.
(R)-3-Hydroxybutanoyl-CoA <=> Acetoacetyl-CoA. (R)-3-Hydroxybutanoyl-CoA + NADP+ <=> Acetoacetyl-CoA + NADPH + H+ (R01977, EC 1.1.1.36). Catalysed by acetoacetyl-CoA reductase: fabG-5 (Pcar_1120).
meso-2,3-Butanediol <=> (S)-Acetoin. meso-2,3-Butanediol + NAD+ <=> (S)-Acetoin + NADH + H+ (R10504, EC 1.1.1.-). Catalysed by (R,R)-butanediol dehydrogenase / meso-butanediol dehydrogenase / diacetyl reductase: budX.
meso-2,3-Butanediol <=> (R)-Acetoin. meso-2,3-Butanediol + NAD+ <=> (R)-Acetoin + NADH + H+ (R10505, EC 1.1.1.-). Catalysed by meso-butanediol dehydrogenase / (S,S)-butanediol dehydrogenase / diacetyl reductase: budY, budZ.
